Organism: Utricularia gibba
Source: MapMan bin assignment (PLAZA 5.0)

Genes assigned to this bin (1):
- unitig_8.g3603

MapMan bin: Cell cycle organisation > cell cycle control > regulation > MuvB/DREAM regulatory complexes > component LIN52-like
Identifier: 13.1.2.1.2
Parent bin: Cell cycle organisation > cell cycle control > regulation > MuvB/DREAM regulatory complexes
